AGORA2 Cuneatibacter caecimuris DSM 29486: Peptide metabolism
Organism: Cuneatibacter caecimuris DSM 29486
18 reactions and 2 genes.

1. Hydrolysis of L-alanyl-L-aspartate, EC 3.4.11.23
   L-alanyl-L-aspartate + Water <=> L-alanine + L-aspartate  (cytosol)
   Genes: Cuneatibacter_caecimuris_DSM_29486__.RAST.CDS.892 or Cuneatibacter_caecimuris_DSM_29486__.RAST.CDS.2716

2. Hydrolysis of L-alanyl-L-glutamine, EC 3.4.11.23
   L-alanyl-L-glutamine + Water <=> L-alanine + L-glutamine  (cytosol)
   Genes: Cuneatibacter_caecimuris_DSM_29486__.RAST.CDS.892 or Cuneatibacter_caecimuris_DSM_29486__.RAST.CDS.2716

3. Hydrolysis of L-alanyl-L-glutamate, EC 3.4.11.23
   L-alanyl-L-glutamate + Water <=> L-alanine + L-glutamate  (cytosol)
   Genes: Cuneatibacter_caecimuris_DSM_29486__.RAST.CDS.892 or Cuneatibacter_caecimuris_DSM_29486__.RAST.CDS.2716

4. Hydrolysis of L-alanylglycine, EC 3.4.11.23
   L-alanylglycine + Water <=> L-alanine + Glycine  (cytosol)
   Genes: Cuneatibacter_caecimuris_DSM_29486__.RAST.CDS.892 or Cuneatibacter_caecimuris_DSM_29486__.RAST.CDS.2716

5. Hydrolysis of L-alanyl-L-histidine, EC 3.4.11.23
   L-alanyl-L-histidine + Water <=> L-alanine + L-histidine  (cytosol)
   Genes: Cuneatibacter_caecimuris_DSM_29486__.RAST.CDS.892 or Cuneatibacter_caecimuris_DSM_29486__.RAST.CDS.2716

6. Hydrolysis of L-alanyl-L-leucine, EC 3.4.11.23
   L-alanyl-L-leucine + Water <=> L-alanine + L-leucine  (cytosol)
   Genes: Cuneatibacter_caecimuris_DSM_29486__.RAST.CDS.892 or Cuneatibacter_caecimuris_DSM_29486__.RAST.CDS.2716

7. Hydrolysis of L-alanyl-L-threonine, EC 3.4.11.23
   L-alanyl-L-threonine + Water <=> L-alanine + L-threonine  (cytosol)
   Genes: Cuneatibacter_caecimuris_DSM_29486__.RAST.CDS.892 or Cuneatibacter_caecimuris_DSM_29486__.RAST.CDS.2716

8. Hydrolysis of L-methionyl-L-alanine, EC 3.4.11.23
   Water + L-methionyl-L-alanine <=> L-alanine + L-methionine  (cytosol)
   Genes: Cuneatibacter_caecimuris_DSM_29486__.RAST.CDS.892 or Cuneatibacter_caecimuris_DSM_29486__.RAST.CDS.2716

9. Hydrolysis of Glycyl-L-methionine, EC 3.4.11.23
   Glycyl-L-methionine + Water <=> Glycine + L-methionine  (cytosol)
   Genes: Cuneatibacter_caecimuris_DSM_29486__.RAST.CDS.892 or Cuneatibacter_caecimuris_DSM_29486__.RAST.CDS.2716

10. Hydrolysis of Glycyl-L-asparagine, EC 3.4.11.23
   Glycyl-L-asparagine + Water <=> L-asparagine + Glycine  (cytosol)
   Genes: Cuneatibacter_caecimuris_DSM_29486__.RAST.CDS.892 or Cuneatibacter_caecimuris_DSM_29486__.RAST.CDS.2716

11. Hydrolysis of Glycyl-L-aspartate, EC 3.4.11.23
   Glycyl-L-aspartate + Water <=> L-aspartate + Glycine  (cytosol)
   Genes: Cuneatibacter_caecimuris_DSM_29486__.RAST.CDS.892 or Cuneatibacter_caecimuris_DSM_29486__.RAST.CDS.2716

12. Hydrolysis of Glycyl-L-glutamine, EC 3.4.11.23
   Glycyl-L-glutamine + Water <=> L-glutamine + Glycine  (cytosol)
   Genes: Cuneatibacter_caecimuris_DSM_29486__.RAST.CDS.892 or Cuneatibacter_caecimuris_DSM_29486__.RAST.CDS.2716

13. Hydrolysis of Glycyl-L-glutamate, EC 3.4.11.23
   Glycyl-L-glutamate + Water <=> L-glutamate + Glycine  (cytosol)
   Genes: Cuneatibacter_caecimuris_DSM_29486__.RAST.CDS.892 or Cuneatibacter_caecimuris_DSM_29486__.RAST.CDS.2716

14. Hydrolysis of Glycylleucine, EC 3.4.11.2
   Glycylleucine + Water <=> Glycine + L-leucine  (cytosol)
   Genes: Cuneatibacter_caecimuris_DSM_29486__.RAST.CDS.892 or Cuneatibacter_caecimuris_DSM_29486__.RAST.CDS.2716

15. Hydrolysis of Glycylphenylalanine, EC 3.4.11.2
   Glycylphenylalanine + Water <=> Glycine + L-phenylalanine  (cytosol)
   Genes: Cuneatibacter_caecimuris_DSM_29486__.RAST.CDS.892 or Cuneatibacter_caecimuris_DSM_29486__.RAST.CDS.2716

16. Hydrolysis of Prolylglycine, EC 3.4.13.18
   Glycylproline + Water <=> Glycine + L-proline  (cytosol)
   Genes: Cuneatibacter_caecimuris_DSM_29486__.RAST.CDS.892 or Cuneatibacter_caecimuris_DSM_29486__.RAST.CDS.2716

17. Hydrolysis of Glycyl-L-tyrosine, EC 3.4.11.23
   Glycyl-L-tyrosine + Water <=> Glycine + L-tyrosine  (cytosol)
   Genes: Cuneatibacter_caecimuris_DSM_29486__.RAST.CDS.892 or Cuneatibacter_caecimuris_DSM_29486__.RAST.CDS.2716

18. Gly-Cys aminopeptidase
   Gly-Cys + Water => L-cysteine + Glycine  (cytosol)
   Genes: Cuneatibacter_caecimuris_DSM_29486__.RAST.CDS.892 or Cuneatibacter_caecimuris_DSM_29486__.RAST.CDS.2716